Clusters of the STRING functional association network
Organism: Felis catus
Each line gives the genes, then the name.

ZNF483, TMEM80, ZNF462, ZBTB18, ZNF131, ZNF582 -> Mixed, incl. Uncharacterised protein family, transmembrane-17, and Negative regulation of DNA binding
ZNF134, GOLPH3L, ZNF211, ZNF620, ENSFCAP00000042558, ZNF773, ZNF772, PXK, LOC101097855, CCDC57, ZNF154, BANK1, ENSFCAP00000062023 -> Mostly uncharacterized, incl. DBB domain, and Zinc finger, C2H2 type
ZNF134, GOLPH3L, ZNF773, ZNF772, PXK, BANK1 -> Mixed, incl. DBB domain, and Golgi phosphoprotein 3-like
HERC2, CTHRC1, HUWE1, ZC3HC1, NEURL4, GEM, API5, DDIT4, MANBAL, TCAF1, TCAF2, ZNF574, PIM3, ENSFCAP00000042577, ENSFCAP00000049367, KCMF1, UBR4, HERC1 -> Mixed, incl. Peptidase M60-like family, and Regulation of growth hormone activity
HUWE1, DDIT4, MANBAL, ZNF574, KCMF1, UBR4 -> Mixed, incl. RTP801-like, and HUWE1/REV1, ubiquitin-binding motif
CTHRC1, TCAF1, TCAF2, ENSFCAP00000042577, ENSFCAP00000049367 -> Peptidase M60-like family, and Regulation of growth hormone activity
SERGEF, CRTAM, HEATR9, SCGB1C1, CPNE2, DPH7, DPH2, DPH1, LINGO2, KRT9, ERICH6, CB1H4orf45, LOC101083349, LOC101088007, OR52N2, MOCS3, AADACL3, ELP3, FCRLB, ZDHHC24, DPH3, ELP1, ELP6, RIPOR3, DPH5, NUCB2, TMEM72, ENSFCAP00000036287, ZNF219, ELP2, ELP4, MDFIC, LOC111558053, PCDH11X, SPATA33, ENSFCAP00000043497, ELP5, CC1H1orf94, LOC101081560, CADM1, PBDC1, DPH6, URM1, FRMD4B, ZNF423, CTU2, ENSFCAP00000059858, EPB41L3 -> Mixed, incl. tRNA wobble uridine modification, and Peptidyl-diphthamide metabolic process
SERGEF, CRTAM, HEATR9, SCGB1C1, DPH7, DPH2, DPH1, LINGO2, KRT9, ERICH6, CB1H4orf45, LOC101083349, LOC101088007, MOCS3, AADACL3, ELP3, ZDHHC24, DPH3, ELP1, ELP6, RIPOR3, DPH5, NUCB2, TMEM72, ELP2, ELP4, LOC111558053, PCDH11X, SPATA33, ENSFCAP00000043497, ELP5, LOC101081560, CADM1, PBDC1, DPH6, URM1, CTU2, ENSFCAP00000059858, EPB41L3 -> Mixed, incl. tRNA wobble uridine modification, and Peptidyl-diphthamide metabolic process
SERGEF, CRTAM, HEATR9, DPH7, DPH2, DPH1, MOCS3, ELP3, DPH3, ELP1, ELP6, DPH5, NUCB2, ELP2, ELP4, LOC111558053, ENSFCAP00000043497, ELP5, CADM1, DPH6, URM1, CTU2, ENSFCAP00000059858, EPB41L3 -> tRNA wobble uridine modification, and Peptidyl-diphthamide metabolic process
DPH7, DPH2, DPH1, MOCS3, ELP3, DPH3, ELP1, ELP6, DPH5, ELP2, ELP4, LOC111558053, ELP5, DPH6, URM1, CTU2, ENSFCAP00000059858 -> tRNA wobble uridine modification, and Peptidyl-diphthamide metabolic process
MOCS3, ELP3, ELP1, ELP6, ELP2, ELP4, LOC111558053, ELP5, URM1, CTU2, ENSFCAP00000059858 -> tRNA wobble uridine modification
ELP3, ELP1, ELP2, ELP4, ELP5 -> Elongator holoenzyme complex
MOCS3, LOC111558053, URM1, CTU2, ENSFCAP00000059858 -> tRNA thio-modification
DPH2, DPH1, DPH3, DPH5, DPH6 -> Peptidyl-diphthamide metabolic process
PSMB4, PSMA1, PSMB7, PSMA2, PSMB6, PSMA5, PSMA4, PSMB1, PSMA3, PSMB2, PSMB3 -> Threonine protease
SERGEF, CRTAM, HEATR9, NUCB2, ENSFCAP00000043497, CADM1, EPB41L3 -> Mixed, incl. Nucleobindin, and Susceptibility to natural killer cell mediated cytotoxicity
PSMA1, PSMA2, PSMA4, PSMA3, PSMB2, PSMB3 -> Proteasome alpha-type subunit, and Proteasome B-type subunit
LINGO2, KRT9, ERICH6, CB1H4orf45, LOC101083349, LOC101088007, AADACL3, ZDHHC24, RIPOR3, LOC101081560, PBDC1 -> Mostly uncharacterized, incl. Nitrogen utilization, and Negative regulation of Rho guanyl-nucleotide exchange factor activity
LINGO2, ERICH6, CB1H4orf45, ZDHHC24, RIPOR3, PBDC1 -> Mixed, incl. Negative regulation of Rho guanyl-nucleotide exchange factor activity, and FAM194 protein
CPNE2, FCRLB, ZNF219, CC1H1orf94, FRMD4B, ZNF423 -> Mixed, incl. FRMD4A/B, FERM domain C-lobe, and Smoothened signaling pathway involved in regulation of cerebellar granule cell precursor cell proliferation
LYG1, RNF25, PLPP7, SLCO2A1, TATDN2, SAFB2, ALS2CL, ZKSCAN2, DNAJC9, SERPINB8, SERTM1, TSPYL5, ZNF319, TMEM14A, ST3GAL3, ATXN2L, SAFB, SLC16A5, ZNF567, TOM1L2, ZNF518B, ZNF771, TMEM164, RAI1, ARHGAP17, DUSP15, CCDC85B, RNF149, TMEM54, SPOCD1, ZNF358, MINK1, SPEN, ERP27 -> Mostly uncharacterized, incl. Scaffold attachment factor B1/2, RNA binding domain, and SPOC domain
LYG1, RNF25, ALS2CL, ZKSCAN2, DNAJC9, SERPINB8, SERTM1, TSPYL5, ZNF319, TMEM14A, ST3GAL3, ATXN2L, SLC16A5, ZNF567, TOM1L2, ZNF518B, TMEM164, RAI1, ARHGAP17, RNF149, TMEM54, SPOCD1, MINK1, ERP27 -> Mostly uncharacterized, incl. Ataxin2-like, and Beta-casein-like
ALS2CL, SERTM1, TMEM14A, ST3GAL3, ATXN2L, SLC16A5, TMEM164, ARHGAP17 -> Mixed, incl. Ataxin2-like, and Serine-rich and transmembrane domain-containing protein
LYG1, ZKSCAN2, DNAJC9, TSPYL5, ZNF518B, TMEM54, SPOCD1, ERP27 -> Mixed, incl. Beta-casein-like, and Glycoside hydrolase, family 23
PLPP7, SLCO2A1, TATDN2, SAFB2, SAFB, ZNF771, DUSP15, CCDC85B, ZNF358, SPEN -> Mixed, incl. Scaffold attachment factor B1/2, RNA binding domain, and Deoxyribonuclease, TatD-related, conserved site
SAFB2, SAFB, CCDC85B, ZNF358, SPEN -> Scaffold attachment factor B1/2, RNA binding domain, and CCDC85 family
PSMB4, PSMB7, PSMB6, PSMA5, PSMB1 -> Proteasome B-type subunit
PARP9, DTX3L, PAK1IP1, RHBDL2, GDAP2, CLEC14A, RBM27, PARP2, NCCRP1, LOC101086441, ADPRHL2, MFAP3L, LOC101091742, KRT222, CLK4, ABHD3, TMEM74, ZC3HAV1, PARP12, HPF1, PARP11, PARP14, SLC35F6, RPRM, ENPP4, PARG, ZC3H12B, OARD1, SRPK2, EMSY, CSPG5, APLF, AKAP11, PARP16, PARP3, MACROD1, PARP15, PRR14L, MACROH2A2, ZC3HAV1L, SRPK3, LARP4B, ZNF106, CLK1, HYI, CCDC86, FBXO44, SH3TC1, APTX, PRRC2B, RGSL1, CLUH, MACROD2, PARP8, ZC3H10 -> Mixed, incl. Poly(ADP-ribose) polymerase, catalytic domain, and Macro domain
PARP9, DTX3L, RHBDL2, GDAP2, CLEC14A, RBM27, PARP2, NCCRP1, LOC101086441, ADPRHL2, LOC101091742, KRT222, CLK4, ABHD3, ZC3HAV1, PARP12, HPF1, PARP11, PARP14, ENPP4, PARG, ZC3H12B, OARD1, SRPK2, EMSY, APLF, AKAP11, PARP16, PARP3, MACROD1, PARP15, PRR14L, MACROH2A2, ZC3HAV1L, SRPK3, LARP4B, ZNF106, CLK1, HYI, SH3TC1, PRRC2B, CLUH, MACROD2, PARP8, ZC3H10 -> Mixed, incl. Poly(ADP-ribose) polymerase, catalytic domain, and Macro domain
PARP9, DTX3L, GDAP2, RBM27, PARP2, NCCRP1, ADPRHL2, KRT222, ABHD3, PARP12, HPF1, PARP11, PARP14, ENPP4, PARG, ZC3H12B, OARD1, APLF, AKAP11, PARP16, PARP3, MACROD1, PARP15, PRR14L, MACROH2A2, ZC3HAV1L, LARP4B, HYI, CLUH, MACROD2, PARP8, ZC3H10 -> Mixed, incl. Macro domain, and Protein auto-ADP-ribosylation
PARP9, DTX3L, GDAP2, PARP2, NCCRP1, ADPRHL2, KRT222, ABHD3, PARP12, HPF1, PARP14, ENPP4, PARG, OARD1, APLF, PARP16, PARP3, MACROD1, PARP15, MACROH2A2, HYI, MACROD2, PARP8 -> Mixed, incl. Macro domain, and Protein auto-ADP-ribosylation
PARP9, DTX3L, GDAP2, PARP2, ADPRHL2, HPF1, PARP14, PARG, OARD1, PARP16, PARP3, MACROD1, PARP15, MACROH2A2, HYI, MACROD2, PARP8 -> Macro domain, and Protein auto-ADP-ribosylation
GDAP2, PARP2, ADPRHL2, HPF1, PARG, PARP3, MACROD1, PARP15, MACROH2A2, MACROD2 -> Macro domain, and poly(ADP-ribose) glycohydrolase activity
PARP2, HPF1, PARG, PARP3, PARP15 -> WGR domain, and poly-ADP-D-ribose binding
PARP9, DTX3L, PARP14, PARP16, HYI, PARP8 -> Poly(ADP-ribose) polymerase, catalytic domain, and Regulation of NAD+ ADP-ribosyltransferase activity
RBM27, AKAP11, PRR14L, CLUH, ZC3H10 -> Mixed, incl. PWI domain, and Tantalus-like
RHBDL2, CLEC14A, LOC101086441, LOC101091742, CLK4, ZC3HAV1, SRPK2, EMSY, SRPK3, ZNF106, CLK1, SH3TC1, PRRC2B -> Mostly uncharacterized, incl. Flavin monooxygenase (FMO) 3, and ZAP, helix turn helix N-terminal domain
LOC101091742, CLK4, SRPK2, SRPK3, CLK1 -> Spliceosomal complex assembly, and Legionellosis
ZC3HAV1, EMSY, ZNF106, SH3TC1, PRRC2B -> Mixed, incl. ZAP, helix turn helix N-terminal domain, and SH3 domain and tetratricopeptide repeat-containing protein SH3TC1/SH3TC2
PAK1IP1, MFAP3L, TMEM74, SLC35F6, RPRM, CSPG5, CCDC86, FBXO44, APTX, RGSL1 -> Mixed, incl. Neurensin, and alpha-1,4-mannosyltransferase activity
